Enzyme classification > EC_3 hydrolases > EC_3.5 hydrolase acting on carbon-nitrogen bond, other than peptide bond
Secale cereale, MapMan bin assignment (PLAZA 5.0)

Identifier: 50.3.5
Parent bin: Enzyme classification > EC_3 hydrolases

Genes assigned to this bin (4):
GWHGASIY020265 GWHGASIY021066 GWHGASIY021089 GWHGASIY033609
